Valine, leucine, and isoleucine metabolism in Acetobacter orientalis 21F 2
Subsystem of EMBL GEMs Acetobacter orientalis 21F 2, a genome-scale metabolic model of Acetobacter orientalis 21F 2. It holds 15 reactions and 10 genes.
The model file names no subsystems; reactions are grouped by the subsystem or pathway that their identifiers have in BiGG, VMH, KEGG or MetaCyc, so a group may be only a fragment of its pathway.

reaction | equation | compartment | EC | gene rule | PMID
Acetolactate synthase | H+ + 2 Pyruvate → (S)-2-Acetolactate + CO2 | cytosol | 2.2.1.6 | ilvB and ilvN | -
Ketol-acid reductoisomerase (2,3-dihydroxy-3-methylbutanoate) | (R)-2,3-Dihydroxy-3-methylbutanoate + NADP+ ⇌ (S)-2-Acetolactate + H+ + NADPH | cytosol | 1.1.1.86 | ilvC | -
Dihydroxy-acid dehydratase (2,3-dihydroxy-3-methylbutanoate) | (R)-2,3-Dihydroxy-3-methylbutanoate → 3-Methyl-2-oxobutanoate + H2O | cytosol | 4.2.1.9 | WP_048840359.1 | -
2-isopropylmalate synthase | 3-Methyl-2-oxobutanoate + Acetyl-CoA + H2O → 3-Carboxy-3-hydroxy-4-methylpentanoate + CoA + H+ | cytosol | 2.3.3.13 | WP_048839966.1 | -
2-isopropylmalate hydratase | 2-Isopropylmaleate + H2O ⇌ 3-Carboxy-3-hydroxy-4-methylpentanoate | cytosol | 4.2.1.33 | WP_048840200.1 or (WP_048840200.1 and WP_048840201.1) | -
Valine transaminase | 2-Oxoglutarate + L-Valine ⇌ 3-Methyl-2-oxobutanoate + L-Glutamate | cytosol | 2.6.1.6 | WP_048840587.1 | -
Isoleucine transaminase | 2-Oxoglutarate + L-Isoleucine ⇌ (S)-3-Methyl-2-oxopentanoate + L-Glutamate | cytosol | 2.6.1.42 | WP_048840587.1 | -
Leucine transaminase | 2-Oxoglutarate + L-Leucine ⇌ 4-Methyl-2-oxopentanoate + L-Glutamate | cytosol | 2.6.1.67 | WP_048840587.1 | -
3-isopropylmalate dehydrogenase | 3-Carboxy-2-hydroxy-4-methylpentanoate + NAD+ → 3-Carboxy-4-methyl-2-oxopentanoate + H+ + NADH | cytosol | 1.1.1.85 | WP_048840202.1 | -
2-Oxo-4-methyl-3-carboxypentanoate decarboxylation | 3-Carboxy-4-methyl-2-oxopentanoate + H+ → 4-Methyl-2-oxopentanoate + CO2 | cytosol | 1.1.1.85 | none (spontaneous) | -
3-isopropylmalate dehydratase | 3-Carboxy-2-hydroxy-4-methylpentanoate ⇌ 2-Isopropylmaleate + H2O | cytosol | 4.2.1.33 | WP_048840200.1 or (WP_048840200.1 and WP_048840201.1) | -
L-threonine deaminase | L-Threonine → 2-Oxobutanoate + Ammonium | cytosol | 4.3.1.19 | WP_048841232.1 | -
2-aceto-2-hydroxybutanoate synthase | 2-Oxobutanoate + H+ + Pyruvate → (S)-2-Aceto-2-hydroxybutanoate + CO2 | cytosol | 2.2.1.6 | ilvB and ilvN | -
Ketol-acid reductoisomerase (2-Acetolactate) | (S)-2-Aceto-2-hydroxybutanoate + H+ + NADPH ⇌ (R)-2,3-Dihydroxy-3-methylpentanoate + NADP+ | cytosol | 1.1.1.86 | ilvC | -
Dihydroxy-acid dehydratase (2,3-dihydroxy-3-methylpentanoate) | (R)-2,3-Dihydroxy-3-methylpentanoate → (S)-3-Methyl-2-oxopentanoate + H2O | cytosol | 4.2.1.9 | WP_048840359.1 | -

Genes: ilvB, ilvN, WP_048840359.1, WP_048840587.1, WP_048840202.1, WP_048840200.1, WP_048840201.1, WP_048839966.1, ilvC, WP_048841232.1